Organism: Cytobacillus depressus. Proteins placed by automatic annotation (unreviewed entries).

Sub-pathway: L-alanine and anthranilate from L-kynurenine
Step 1 of 1: kynureninase (EC 3.7.1.3). Genes: kynU (F7731_05370, A0A6L3V8U4)
  3-hydroxy-L-kynurenine + H2O = 3-hydroxyanthranilate + L-alanine + H(+) [RHEA:25143]
  L-kynurenine + H2O = anthranilate + L-alanine + H(+) [RHEA:16813]

Pathway: L-kynurenine degradation (amino-acid degradation) in Cytobacillus depressus.
